AGORA2 Enterobacter roggenkampii 35734: NAD metabolism
Organism: Enterobacter roggenkampii 35734
18 reactions and 15 genes.

1. L-aspartate oxidase, EC 1.4.3.16
   L-aspartate + H2O + O2 -> Hydrogen peroxide + Ammonium + Oxaloacetate  (cytosol)
   Genes: LI67_RS18000

2. L-aspartate oxidase, EC 1.4.3.16
   L-aspartate + Fumarate -> H+ + Iminoaspartate + Succinate  (cytosol)

3. quinolinate synthase, EC 4.1.99.-
   Dihydroxyacetone phosphate + Iminoaspartate -> 2 H2O + phosphate + quinolinate(2-)  (cytosol)
   Genes: LI67_RS07325

4. Nicotinate-Nucleotide Diphosphorylase (Carboxylating), EC 2.4.2.19
   2 H+ + 5-Phospho-alpha-D-ribose 1-diphosphate + quinolinate(2-) -> CO2 + Nicotinate D-ribonucleotide + Diphosphate  (cytosol)
   Genes: LI67_RS04640

5. Nicotinate-Nucleotide Adenylyltransferase, EC 2.7.7.1, 2.7.7.18
   ATP + H+ + Nicotinate D-ribonucleotide -> Deamino-NAD+ + Diphosphate  (cytosol)
   Genes: LI67_RS06920

6. NAD synthase (nh3), EC 6.3.1.5, 6.3.5.1
   ATP + Deamino-NAD+ + Ammonium -> AMP + H+ + NAD+ + Diphosphate  (cytosol)
   Genes: LI67_RS09990

7. Nicotinate-nucleotide dimethylbenzimidazole phosphoribosyltransferase, EC 2.4.2.21
   5,6-Dimethylbenzimidazole + Nicotinate D-ribonucleotide -> N1-(5-Phospho-alpha-D-ribosyl)-5,6-dimethylbenzimidazole + H+ + Nicotinate  (cytosol)

8. NAPRTase, EC 2.4.2.11
   H+ + Nicotinate + 5-Phospho-alpha-D-ribose 1-diphosphate -> Nicotinate D-ribonucleotide + Diphosphate  (cytosol)
   Genes: LI67_RS08410

9. Nicotinate D-Ribonucleotide Phosphohydrolase, EC 3.1.3.-, 3.1.3.5
   H2O + Nicotinate D-ribonucleotide -> Nicotinate D-ribonucleoside + phosphate  (cytosol)
   Genes: LI67_RS06115

10. nucleotide phosphatase, EC 2.4.2.1
   H+ + Nicotinate + alpha-D-Ribose 1-phosphate <-> Nicotinate D-ribonucleoside + phosphate  (cytosol)
   Genes: LI67_RS15775 or LI67_RS04125

11. L-aspartate oxidase, EC 1.4.3.16
   L-aspartate + O2 -> Hydrogen peroxide + H+ + Iminoaspartate  (cytosol)
   Genes: LI67_RS18000

12. NAD Kinase, EC 2.7.1.23
   ATP + NAD+ -> ADP + H+ + NADP+  (cytosol)
   Genes: LI67_RS18205

13. NAD kinase (dTTP), EC 2.7.1.23
   dTTP + NAD+ -> dTDP + H+ + NADP+  (cytosol)
   Genes: LI67_RS18205

14. nicotinamide-nucleotide adenylyltransferase, EC 2.7.7.1, 2.7.7.18
   ATP + H+ + NMN -> NAD+ + Diphosphate  (cytosol)
   Genes: LI67_RS04150 or LI67_RS02390

15. NMN phosphatase, EC 3.1.3.2
   ADP + H+ + NMN -> ATP + N-Ribosylnicotinamide  (cytosol)
   Genes: LI67_RS04150 or LI67_RS02390

16. Purine-Nucleoside Phosphorylase, EC 2.4.2.-, 2.4.2.1
   phosphate + N-Ribosylnicotinamide <-> H+ + Nicotinamide + alpha-D-Ribose 1-phosphate  (cytosol)
   Genes: LI67_RS04125 or LI67_RS15775

17. nicotinamidase, EC 3.5.1.19
   H2O + Nicotinamide -> Nicotinate + Ammonium  (cytosol)
   Genes: LI67_RS09865

18. NAD(P) transhydrogenase (B-specific), EC 1.6.1.1
   NAD+ + NADPH <-> NADH + NADP+  (cytosol)
   Genes: LI67_RS23595 or LI67_RS10780